Pantothenate/CoA biosynthesis in Thiosulfatimonas sediminis aks77

Genome GCF_011398355.1 (Gammaproteobacteria); 6 of 13 orthologous groups present.

- PanB, Ketopantoate hydroxymethyltransferase (COG0413; EC 2.1.2.11): HRR27_RS04290 (WP_173271227.1, 268 aa)
  (6R)-5,10-methylene-5,6,7,8-tetrahydrofolate + 3-methyl-2-oxobutanoate + H2O = 2-dehydropantoate + (6S)-5,6,7,8-tetrahydrofolate
- PanD, Aspartate 1-decarboxylase (COG0853; EC 4.1.1.11): HRR27_RS04310 (WP_173271235.1, 131 aa)
  L-aspartate + H(+) = beta-alanine + CO2
- PanC, Pantothenate synthetase (pantoate--beta-alanine ligase, AMP-forming) (COG0414; EC 6.3.2.1): HRR27_RS04295 (WP_173271229.1, 282 aa)
  (R)-pantoate + beta-alanine + ATP = (R)-pantothenate + AMP + diphosphate + H(+)
- CoaBC, Phosphopantothenoylcysteine synthetase (COG0452; EC 4.1.1.36;EC 6.3.2.5): HRR27_RS11615 (WP_173274001.1, 400 aa)
  N-[(R)-4-phosphopantothenoyl]-L-cysteine + H(+) = (R)-4'-phosphopantetheine + CO2; (R)-4'-phosphopantothenate + L-cysteine + CTP = N-[(R)-4-phosphopantothenoyl]-L-cysteine + CMP + diphosphate + H(+)
- CoaD, Phosphopantetheine adenylyltransferase (COG0669; EC 2.7.7.3): HRR27_RS11730 (WP_173274033.1, 162 aa)
  (R)-4'-phosphopantetheine + ATP + H(+) = 3'-dephospho-CoA + diphosphate
- CoaE, Dephospho-CoA kinase (COG0237; EC 2.7.1.24): HRR27_RS09570 (WP_173273199.1, 216 aa)
  3'-dephospho-CoA + ATP = ADP + CoA + H(+)
Not found in this genome: PanE (COG1893), GadA (COG0076), aPPS (COG1701), CoaA (COG1072), PanK (COG5146), PoK (COG1829), CAB4 (COG1019)
